Photosynthesis > photophosphorylation > photosystem II > PS-II complex > component PsbH
Panicum hallii, MapMan bin assignment (PLAZA 5.0)

Identifier: 1.1.1.2.3
Parent bin: Photosynthesis > photophosphorylation > photosystem II > PS-II complex

Genes assigned to this bin (1):
- Pahal.2G140100
